A KEGG organism pathway
Organism: Methylocaldum marinum (Prokaryotes > Bacteria > other Gammaproteobacteria > Methylocaldum)
Genes are placed on KEGG's reference pathway by orthology. The organism may not use every step.

Reaction sequence 1:
Step 1: D-Fructose 6-phosphate => D-Glucosamine 6-phosphate. L-Glutamine + D-Fructose 6-phosphate <=> L-Glutamate + D-Glucosamine 6-phosphate (R00768, EC 2.6.1.16). Catalysed by glutamine---fructose-6-phosphate transaminase (isomerizing): sS8_3632.
Step 2: D-Glucosamine 6-phosphate <=> alpha-D-Glucosamine 1-phosphate. alpha-D-Glucosamine 1-phosphate <=> D-Glucosamine 6-phosphate (R02060, EC 5.4.2.10). Catalysed by phosphoglucosamine mutase: sS8_2055.
Step 3: alpha-D-Glucosamine 1-phosphate => N-Acetyl-alpha-D-glucosamine 1-phosphate. Acetyl-CoA + alpha-D-Glucosamine 1-phosphate <=> CoA + N-Acetyl-alpha-D-glucosamine 1-phosphate (R05332, EC 2.3.1.157). Catalysed by bifunctional UDP-N-acetylglucosamine pyrophosphorylase / glucosamine-1-phosphate N-acetyltransferase: sS8_3633.
Step 4: N-Acetyl-alpha-D-glucosamine 1-phosphate => UDP-N-acetyl-alpha-D-glucosamine. UTP + N-Acetyl-alpha-D-glucosamine 1-phosphate <=> Diphosphate + UDP-N-acetyl-alpha-D-glucosamine (R00416, EC 2.7.7.23). Catalysed by bifunctional UDP-N-acetylglucosamine pyrophosphorylase / glucosamine-1-phosphate N-acetyltransferase: sS8_3633.
Step 5: UDP-N-acetyl-alpha-D-glucosamine => UDP-N-acetyl-3-(1-carboxyvinyl)-D-glucosamine. Phosphoenolpyruvate + UDP-N-acetyl-alpha-D-glucosamine <=> UDP-N-acetyl-3-(1-carboxyvinyl)-D-glucosamine + Orthophosphate (R00660, EC 2.5.1.7). Catalysed by UDP-N-acetylglucosamine 1-carboxyvinyltransferase: sS8_2110.
Step 6: UDP-N-acetyl-3-(1-carboxyvinyl)-D-glucosamine => UDP-N-acetylmuramate. UDP-N-acetylmuramate + NAD+ <=> UDP-N-acetyl-3-(1-carboxyvinyl)-D-glucosamine + NADH + H+ (R03191, EC 1.3.1.98). Catalysed by UDP-N-acetylmuramate dehydrogenase: sS8_4646. Alternatively: UDP-N-acetylmuramate + NADP+ <=> UDP-N-acetyl-3-(1-carboxyvinyl)-D-glucosamine + NADPH + H+ (R03192, EC 1.3.1.98). Catalysed by UDP-N-acetylmuramate dehydrogenase: sS8_4646.

Reaction sequence 2:
Step 1: alpha-D-Glucose => alpha-D-Glucose 6-phosphate. ATP + alpha-D-Glucose <=> ADP + alpha-D-Glucose 6-phosphate (R01786, EC 2.7.1.2). Catalysed by glucokinase: sS8_2672.
Step 2: alpha-D-Glucose 6-phosphate <=> D-Glucose 1-phosphate. D-Glucose 1-phosphate <=> alpha-D-Glucose 6-phosphate (R00959, EC 5.4.2.2). Catalysed by phosphoglucomutase: sS8_4003.
Step 3: D-Glucose 1-phosphate <=> UDP-glucose. UTP + D-Glucose 1-phosphate <=> Diphosphate + UDP-glucose (R00289, EC 2.7.7.9). Catalysed by UTP--glucose-1-phosphate uridylyltransferase: sS8_2740.

Reaction sequence 3:
Step 1: D-Fructose 6-phosphate <=> D-Mannose 6-phosphate. D-Mannose 6-phosphate <=> D-Fructose 6-phosphate (R00772, EC 5.3.1.8). Catalysed by mannose-1-phosphate guanylyltransferase / mannose-6-phosphate isomerase: sS8_0968.
Step 2: D-Mannose 6-phosphate <=> D-Mannose 1-phosphate (R01818, EC 5.4.2.8). Catalysed by phosphomannomutase: sS8_4840; mannose-1-phosphate guanylyltransferase / phosphomannomutase: sS8_2016.
Step 3: D-Mannose 1-phosphate <=> GDP-mannose. GTP + D-Mannose 1-phosphate <=> Diphosphate + GDP-mannose (R00885, EC 2.7.7.13). Catalysed by mannose-1-phosphate guanylyltransferase / mannose-6-phosphate isomerase: sS8_0968; mannose-1-phosphate guanylyltransferase / phosphomannomutase: sS8_2016.
Step 4: GDP-mannose => GDP-4-dehydro-6-deoxy-D-mannose. GDP-mannose <=> GDP-4-dehydro-6-deoxy-D-mannose + H2O (R00888, EC 4.2.1.47). Catalysed by GDPmannose 4,6-dehydratase: sS8_1395.
Step 5: GDP-4-dehydro-6-deoxy-D-mannose => GDP-4-amino-4,6-dideoxy-alpha-D-mannose. GDP-4-amino-4,6-dideoxy-alpha-D-mannose + 2-Oxoglutarate <=> GDP-4-dehydro-6-deoxy-D-mannose + L-Glutamate (R10460, EC 2.6.1.102). Catalysed by perosamine synthetase: sS8_5438.

Reaction sequence 4:
Step 1: UDP-glucose => UDP-glucuronate. UDP-glucose + H2O + 2 NAD+ <=> UDP-glucuronate + 2 NADH + 2 H+ (R00286, EC 1.1.1.22). Catalysed by UDPglucose 6-dehydrogenase: sS8_1029.
Step 2: UDP-glucuronate <=> UDP-D-galacturonate (R01385, EC 5.1.3.6). Catalysed by UDP-glucuronate 4-epimerase: sS8_2343.

Reaction sequence 5 (genes listed for only part of it):
Step 1: 1,6-Anhydro-N-acetyl-beta-muramate => N-Acetylmuramic acid 6-phosphate. Reaction R12755. No gene is listed for this step.
Step 2: N-Acetylmuramic acid 6-phosphate => N-Acetylmuramate. N-Acetylmuramic acid 6-phosphate + H2O <=> N-Acetylmuramate + Orthophosphate (R11785, EC 3.1.3.105). Catalysed by N-acetyl-D-muramate 6-phosphate phosphatase: sS8_2248.
Step 3: N-Acetylmuramate => N-Acetylmuramic acid alpha-1-phosphate. N-Acetylmuramate + ATP <=> N-Acetylmuramic acid alpha-1-phosphate + ADP (R11024, EC 2.7.1.221). Catalysed by N-acetylmuramate 1-kinase: sS8_4008.
Step 4: N-Acetylmuramic acid alpha-1-phosphate => UDP-N-acetylmuramate. N-Acetylmuramic acid alpha-1-phosphate + UTP <=> UDP-N-acetylmuramate + Diphosphate (R11025, EC 2.7.7.99). Catalysed by N-acetyl-alpha-D-muramate 1-phosphate uridylyltransferase: sS8_4009.

Further reactions:
UDP-glucuronate => UDP-D-xylose. UDP-glucuronate <=> UDP-D-xylose + CO2 (R01384, EC 4.1.1.35). Catalysed by UDP-glucuronate decarboxylase: sS8_4816.
UDP-glucose <=> UDP-alpha-D-galactose (R00291, EC 5.1.3.2). Catalysed by UDP-glucose 4-epimerase: sS8_0771.
UDP-N-acetyl-alpha-D-glucosamine <=> UDP-N-acetyl-D-mannosamine (R00420, EC 5.1.3.14). Catalysed by UDP-N-acetylglucosamine 2-epimerase (non-hydrolysing): sS8_5639.
N-Acetyl-D-glucosamine => N-Acetyl-alpha-D-glucosamine 1-phosphate. N-Acetyl-D-glucosamine + ATP <=> N-Acetyl-alpha-D-glucosamine 1-phosphate + ADP (R08968, EC 2.7.1.162, 2.7.1.-). Catalysed by N-acetylmuramate 1-kinase: sS8_4008.
Chitobiose => N-Acetyl-D-glucosamine. Chitobiose + H2O <=> 2 N-Acetyl-D-glucosamine (R00022, EC 3.2.1.52). Catalysed by beta-N-acetylhexosaminidase: sS8_5295.
alpha-D-Glucose 6-phosphate <=> beta-D-Fructose 6-phosphate (R02740, EC 5.3.1.9). Catalysed by glucose-6-phosphate isomerase: sS8_4014.
alpha-D-Glucose 6-phosphate <=> D-Fructose 6-phosphate (R13199, EC 5.3.1.9). Catalysed by glucose-6-phosphate isomerase: sS8_4014.
D-Glucose 1-phosphate <=> ADP-glucose. ATP + D-Glucose 1-phosphate <=> Diphosphate + ADP-glucose (R00948, EC 2.7.7.27). Catalysed by glucose-1-phosphate adenylyltransferase: sS8_4844.
D-Glucose 1-phosphate <=> CDP-glucose. CTP + D-Glucose 1-phosphate <=> Diphosphate + CDP-glucose (R00956, EC 2.7.7.33). Catalysed by glucose-1-phosphate cytidylyltransferase: sS8_0789.
D-Glucose 1-phosphate => dTDP-glucose. dTTP + D-Glucose 1-phosphate <=> Diphosphate + dTDP-glucose (R02328, EC 2.7.7.24). Catalysed by glucose-1-phosphate thymidylyltransferase: sS8_2148.
D-Fructose => D-Fructose 6-phosphate. ATP + D-Fructose <=> ADP + D-Fructose 6-phosphate (R00760, EC 2.7.1.4). Catalysed by fructokinase: sS8_2025.

The pathway described above: Amino sugar and nucleotide sugar metabolism - Methylocaldum marinum
KEGG pathway mmai00520
Class: Metabolism > Glycan biosynthesis and metabolism

Modules complete in this genome:
UDP-Glc biosynthesis, Glc => UDP-Glc (M00549)
UDP-GlcNAc biosynthesis, prokaryotes, Fru-6P => UDP-GlcNAc (M00909)
UDP-MurNAc biosynthesis, Fru-6P => UDP-MurNAc (M00995)
UDP-GlcA/GalA biosynthesis, UDP-Glc => UDP-GlcA => UDP-GalA (M00999)
GDP-D-Rha4N biosynthesis, Fru-6P => GDP-D-Rha4N (M01006)
GDP-Man biosynthesis, Fru-6P => GDP-Man (M01000)
